One subsystem of AGORA2 Paeniclostridium sordellii W3025, a genome-scale metabolic model of Paeniclostridium sordellii W3025, version 2.01: 8 reactions and 11 genes.
Reactions are grouped by the subsystem they have in other AGORA2 strains.

reaction | equation | compartment | EC | gene rule | PMID
glutamate racemase | D-Glutamate <-> L-glutamate | cytoplasm | 5.1.1.3 | Paeniclostridium_sordellii_W3025__.RAST.CDS.3184 | -
L-Alanine Transaminase | 2-Oxoglutarate + L-alanine <-> L-glutamate + Pyruvate | cytoplasm | 2.6.1.2 | - | -
Glutamine Synthetase | ATP + L-glutamate + Ammonium -> ADP + L-glutamine + H+ + phosphate | cytoplasm | 6.3.1.2 | Paeniclostridium_sordellii_W3025__.RAST.CDS.2207 | -
glutaminase | L-glutamine + H2O -> L-glutamate + Ammonium | cytoplasm | 1.4.1.13, 1.4.7.1, 3.5.1.2, 3.5.1.38, 4.3.3.6, 6.3.4.2, 6.3.5.2, 6.3.5.4, 6.3.5.5 | Paeniclostridium_sordellii_W3025__.RAST.CDS.509 or Paeniclostridium_sordellii_W3025__.RAST.CDS.2846 | -
Glutamate Decarboxylase | L-glutamate + H+ -> 4-Aminobutanoate + CO2 | cytoplasm | 4.1.1.15 | Paeniclostridium_sordellii_W3025__.RAST.CDS.2618 or Paeniclostridium_sordellii_W3025__.RAST.CDS.2620 or Paeniclostridium_sordellii_W3025__.RAST.CDS.2640 or Paeniclostridium_sordellii_W3025__.RAST.CDS.2622 | -
glutamate dehydrogenase (NAD) | L-glutamate + H2O + NAD+ -> 2-Oxoglutarate + H+ + NADH + Ammonium | cytoplasm | 1.4.1.4 | Paeniclostridium_sordellii_W3025__.RAST.CDS.3044 | -
L-Glutamate:NADP+ oxidoreductase (transaminating) | 2 L-glutamate + NADP+ <-> 2-Oxoglutarate + L-glutamine + H+ + NADPH | cytoplasm | 1.4.1.13 | Paeniclostridium_sordellii_W3025__.RAST.CDS.192 and Paeniclostridium_sordellii_W3025__.RAST.CDS.2219 | -
1-pyrroline-5-carboxylate dehydrogenase | 1-Pyrroline-5-carboxylate + 2 H2O + NAD+ -> L-glutamate + H+ + NADH | cytoplasm | 1.5.1.12 | - | -

Genes: Paeniclostridium_sordellii_W3025__.RAST.CDS.2207, Paeniclostridium_sordellii_W3025__.RAST.CDS.2618, Paeniclostridium_sordellii_W3025__.RAST.CDS.2620, Paeniclostridium_sordellii_W3025__.RAST.CDS.2640, Paeniclostridium_sordellii_W3025__.RAST.CDS.2622, Paeniclostridium_sordellii_W3025__.RAST.CDS.3044, Paeniclostridium_sordellii_W3025__.RAST.CDS.509, Paeniclostridium_sordellii_W3025__.RAST.CDS.2846, Paeniclostridium_sordellii_W3025__.RAST.CDS.192, Paeniclostridium_sordellii_W3025__.RAST.CDS.2219, Paeniclostridium_sordellii_W3025__.RAST.CDS.3184

Subsystem: Glutamate metabolism